EMBL GEMs Caedibacter varicaedens: Transport, Outer Membrane
Organism: Caedibacter varicaedens
15 reactions and 3 genes.
The model file names no subsystems; reactions are grouped by the subsystem or pathway that their identifiers have in BiGG, VMH, KEGG or MetaCyc, so a group may be only a fragment of its pathway.

reaction | equation | compartment | EC | gene rule | PMID
2-oxobutanoate transport via diffusion (extracellular to periplasm) | 2-Oxobutanoate [extracellular space] ⇌ 2-Oxobutanoate [periplasm] | several | - | WP_062140092.1 | -
3OXOADPt LPAREN ex RPAREN | 3-Oxoadipate [extracellular space] ⇌ 3-Oxoadipate [periplasm] | several | - | - | -
4-Hydroxybenzoate transport (extracellular) | 4-Hydroxybenzoate [extracellular space] ⇌ 4-Hydroxybenzoate [periplasm] | several | - | WP_062140092.1 | -
Fe-enterobactin transport via ton system (extracellular) | Fe-enterobactin [extracellular space] + H+ [periplasm] → H+ [cytosol] + Fe-enterobactin [periplasm] | several | - | - | -
Guanine transport via diffusion (extracellular to periplasm) | Guanine [extracellular space] ⇌ Guanine [periplasm] | several | - | WP_062140092.1 | -
Hexadecanoate transport via facilitated irreversible diffusion (extracellular to periplasm) | Hexadecanoate (n-C16:0) [extracellular space] → Hexadecanoate (n-C16:0) [periplasm] | several | - | WP_062141575.1 | -
Hexadecenoate transport via facilitated irreversible diffusion (extracellular to periplasm) | Hexadecenoate (n-C16:1) [extracellular space] → Hexadecenoate (n-C16:1) [periplasm] | several | - | WP_062141575.1 | -
4-hydroxyphenylacetate transport via diffusion (extracellular to periplasm) | 4-Hydroxyphenylacetate [extracellular space] ⇌ 4-Hydroxyphenylacetate [periplasm] | several | - | WP_062140282.1 | -
KDO(2)-lipid IV A transport via vector (periplasm to extracellular) | KDO(2)-lipid IV(A) [periplasm] → KDO(2)-lipid IV(A) [extracellular space] | several | - | - | -
Octadecanoate transport via facilitated irreversible diffusion (extracellular to periplasm) | Octadecanoate (n-C18:0) [extracellular space] → Octadecanoate (n-C18:0) [periplasm] | several | - | WP_062141575.1 | -
Octadecenoate (n-C18:1) transport via facilitated irreversible diffusion (extracellular to periplasm) | Octadecenoate (n-C18:1) [extracellular space] → Octadecenoate (n-C18:1) [periplasm] | several | - | WP_062141575.1 | -
Salmochelin S4 Fe III transport via ton system extracellular | H+ [periplasm] + Salmochelin-S4-Fe-III [extracellular space] → H+ [cytosol] + Salmochelin-S4-Fe-III [periplasm] | several | - | - | -
Toluene  outer membrane porin transport | Toluene [extracellular space] ⇌ Toluene [periplasm] | several | - | WP_062140092.1 | -
Tetradecanoate transport via facilitated irreversible diffusion (extracellular to periplasm) | Tetradecanoate (n-C14:0) [extracellular space] → Tetradecanoate (n-C14:0) [periplasm] | several | - | WP_062141575.1 | -
Tetradecenoate transport via facilitated irreversible diffusion (extracellular to periplasm) | Tetradecenoate (n-C14:1) [extracellular space] → Tetradecenoate (n-C14:1) [periplasm] | several | - | WP_062141575.1 | -

Genes: WP_062140092.1, WP_062141575.1, WP_062140282.1